DNA damage response > nucleotide excision repair (NER) > global genome nucleotide excision repair (GG-NER) > UV-damaged DNA-binding protein (UV-DDB) heterodimer
Solanum lycopersicum, MapMan bin assignment (PLAZA 5.0)

Identifier: 14.6.1.3
Parent bin: DNA damage response > nucleotide excision repair (NER) > global genome nucleotide excision repair (GG-NER)
Child terms with annotated genes: DNA damage response > nucleotide excision repair (NER) > global genome nucleotide excision repair (GG-NER) > UV-damaged DNA-binding protein (UV-DDB) heterodimer > ubiquitination complex adapter component DDB1 (1); DNA damage response > nucleotide excision repair (NER) > global genome nucleotide excision repair (GG-NER) > UV-damaged DNA-binding protein (UV-DDB) heterodimer > component DDB2 (1)

DNA damage response > nucleotide excision repair (NER) > global genome nucleotide excision repair (GG-NER) > UV-damaged DNA-binding protein (UV-DDB) heterodimer > ubiquitination complex adapter component DDB1 (1):
DDB1

DNA damage response > nucleotide excision repair (NER) > global genome nucleotide excision repair (GG-NER) > UV-damaged DNA-binding protein (UV-DDB) heterodimer > component DDB2 (1):
- Solyc09g031610.4
